Organism: Planococcus halotolerans. Proteins placed by automatic annotation (unreviewed entries).

Other members. Genes: DP120_15850 (A0A365KLY2)

Pathway: acetoin degradation (ketone degradation) in Planococcus halotolerans.
